# Multi-process regulation > SnRK1-kinase regulatory system > SnRK1 protein kinase complex > regulatory subunit beta

Organism: Oryza sativa Japonica Group
Source: MapMan bin assignment (MapMan store resource 541)

Genes assigned to this bin (4):
LOC4332663, LOC4339173, LOC4344345, LOC4346871

Identifier: 27.3.1.2
Parent bin: Multi-process regulation > SnRK1-kinase regulatory system > SnRK1 protein kinase complex
